Pathway: Biosynthesis of unsaturated fatty acids - Solea solea (common sole)
KEGG pathway ssoe01040
Organism: Solea solea (common sole) (Eukaryotes > Animals > Fishes > other Teleostei)
Genes are placed on KEGG's reference pathway by orthology. The organism may not use every step.
Class: Metabolism > Lipid metabolism

## beta-Oxidation, peroxisome, VLCFA (module M00861, complete in this genome)
1. (6Z,9Z,12Z,15Z,18Z,21Z)-Tetracosahexaenoyl-CoA => (2E,6Z,9Z,12Z,15Z,18Z,21Z)-Tetracosaheptaenoyl-CoA. (6Z,9Z,12Z,15Z,18Z,21Z)-Tetracosahexaenoyl-CoA + Oxygen <=> (2E,6Z,9Z,12Z,15Z,18Z,21Z)-Tetracosaheptaenoyl-CoA + Hydrogen peroxide (R07934, EC 1.3.3.6). Catalysed by acyl-CoA oxidase: acox3 (131457157), acox1 (131466883).
2. (2E,6Z,9Z,12Z,15Z,18Z,21Z)-Tetracosaheptaenoyl-CoA => (3R,6Z,9Z,12Z,15Z,18Z,21Z)-3-Hydroxytetracosahexaenoyl-CoA. (3R,6Z,9Z,12Z,15Z,18Z,21Z)-3-Hydroxytetracosahexaenoyl-CoA <=> (2E,6Z,9Z,12Z,15Z,18Z,21Z)-Tetracosaheptaenoyl-CoA + H2O (R07935, EC 4.2.1.119). Catalysed by (3R)-3-hydroxyacyl-CoA dehydrogenase / 3a,7a,12a-trihydroxy-5b-cholest-24-enoyl-CoA hydratase / enoyl-CoA hydratase 2: hsd17b4 (131464359).
3. (3R,6Z,9Z,12Z,15Z,18Z,21Z)-3-Hydroxytetracosahexaenoyl-CoA => (6Z,9Z,12Z,15Z,18Z,21Z)-3-Oxotetracosahexaenoyl-CoA. (3R,6Z,9Z,12Z,15Z,18Z,21Z)-3-Hydroxytetracosahexaenoyl-CoA + NAD+ <=> (6Z,9Z,12Z,15Z,18Z,21Z)-3-Oxotetracosahexaenoyl-CoA + NADH + H+ (R07936, EC 1.1.1.-). Catalysed by (3R)-3-hydroxyacyl-CoA dehydrogenase / 3a,7a,12a-trihydroxy-5b-cholest-24-enoyl-CoA hydratase / enoyl-CoA hydratase 2: hsd17b4.
4. (6Z,9Z,12Z,15Z,18Z,21Z)-3-Oxotetracosahexaenoyl-CoA => (4Z,7Z,10Z,13Z,16Z,19Z)-Docosahexaenoyl-CoA. (4Z,7Z,10Z,13Z,16Z,19Z)-Docosahexaenoyl-CoA + Acetyl-CoA <=> CoA + (6Z,9Z,12Z,15Z,18Z,21Z)-3-Oxotetracosahexaenoyl-CoA (R07937, EC 2.3.1.16, 2.3.1.176). Catalysed by acetyl-CoA acyltransferase 1: acaa1 (131467084); sterol carrier protein 2: scp2a (131466102).
5. New starting compound: (6Z,9Z,12Z,15Z,18Z)-Tetracosapentaenoyl-CoA => (2E,6Z,9Z,12Z,15Z,18Z)-Tetracosahexaenoyl-CoA. (6Z,9Z,12Z,15Z,18Z)-Tetracosapentaenoyl-CoA + Oxygen <=> (2E,6Z,9Z,12Z,15Z,18Z)-Tetracosahexaenoyl-CoA + Hydrogen peroxide (R07950, EC 1.3.3.6). Catalysed by acyl-CoA oxidase: acox3, acox1.
6. (2E,6Z,9Z,12Z,15Z,18Z)-Tetracosahexaenoyl-CoA => (3R,6Z,9Z,12Z,15Z,18Z)-3-Hydroxytetracosapentaenoyl-CoA. (3R,6Z,9Z,12Z,15Z,18Z)-3-Hydroxytetracosapentaenoyl-CoA <=> (2E,6Z,9Z,12Z,15Z,18Z)-Tetracosahexaenoyl-CoA + H2O (R07951, EC 4.2.1.119). Catalysed by (3R)-3-hydroxyacyl-CoA dehydrogenase / 3a,7a,12a-trihydroxy-5b-cholest-24-enoyl-CoA hydratase / enoyl-CoA hydratase 2: hsd17b4.
7. (3R,6Z,9Z,12Z,15Z,18Z)-3-Hydroxytetracosapentaenoyl-CoA => (6Z,9Z,12Z,15Z,18Z)-3-Oxotetracosapentaenoyl-CoA. (3R,6Z,9Z,12Z,15Z,18Z)-3-Hydroxytetracosapentaenoyl-CoA + NAD+ <=> (6Z,9Z,12Z,15Z,18Z)-3-Oxotetracosapentaenoyl-CoA + NADH + H+ (R07952, EC 1.1.1.-). Catalysed by (3R)-3-hydroxyacyl-CoA dehydrogenase / 3a,7a,12a-trihydroxy-5b-cholest-24-enoyl-CoA hydratase / enoyl-CoA hydratase 2: hsd17b4.
8. (6Z,9Z,12Z,15Z,18Z)-3-Oxotetracosapentaenoyl-CoA => (4Z,7Z,10Z,13Z,16Z)-Docosapentaenoyl-CoA. (4Z,7Z,10Z,13Z,16Z)-Docosapentaenoyl-CoA + Acetyl-CoA <=> CoA + (6Z,9Z,12Z,15Z,18Z)-3-Oxotetracosapentaenoyl-CoA (R07953, EC 2.3.1.16, 2.3.1.176). Catalysed by acetyl-CoA acyltransferase 1: acaa1; sterol carrier protein 2: scp2a.

## Further reactions
- (4Z,7Z,10Z,13Z,16Z,19Z)-Docosahexaenoyl-CoA => (4Z,7Z,10Z,13Z,16Z,19Z)-Docosahexaenoic acid. (4Z,7Z,10Z,13Z,16Z,19Z)-Docosahexaenoyl-CoA + H2O <=> CoA + (4Z,7Z,10Z,13Z,16Z,19Z)-Docosahexaenoic acid (R08180, EC 3.1.2.2). Catalysed by acyl-coenzyme A thioesterase 1/2/4: acot20 (131443717), 131457053, 131461060, 131470097, 131470506.
- Palmitoyl-CoA => Hexadecanoic acid. Palmitoyl-CoA + H2O <=> CoA + Hexadecanoic acid (R01274, EC 3.1.2.2). Catalysed by acyl-coenzyme A thioesterase 1/2/4: acot20, 131457053, 131461060, 131470097, 131470506; acyl-coenzyme A thioesterase 7: acot7 (131469248).
- Palmitoyl-CoA => 3-Oxostearoyl-CoA + CO2 + CoA. Malonyl-CoA + Palmitoyl-CoA <=> 3-Oxostearoyl-CoA + CoA + CO2 (R07758, EC 2.3.1.199). Catalysed by elongation of very long chain fatty acids protein 6: 131448704, elovl6 (131472803), 131473639.
- 3-Oxostearoyl-CoA + NADPH + H+ => NADP+ + 3-Hydroxyoctadecanoyl-CoA. 3-Oxostearoyl-CoA + NADPH + H+ <=> 3-Hydroxyoctadecanoyl-CoA + NADP+ (R07759, EC 1.1.1.330). Catalysed by 17beta-estradiol 17-dehydrogenase / very-long-chain 3-oxoacyl-CoA reductase: hsd20b2 (131458762), hsd17b12b (131460005), hsd17b12a (131470643).
- 3-Hydroxyoctadecanoyl-CoA => (2E)-Octadecenoyl-CoA. 3-Hydroxyoctadecanoyl-CoA <=> (2E)-Octadecenoyl-CoA + H2O (R07760, EC 4.2.1.134). Catalysed by very-long-chain (3R)-3-hydroxyacyl-CoA dehydratase: hacd2 (131455568), hacd4 (131456506), 131459243, hacd1 (131462362), hacd3 (131470070).
- NADPH + H+ + (2E)-Octadecenoyl-CoA => Stearoyl-CoA. (2E)-Octadecenoyl-CoA + NADPH + H+ <=> Stearoyl-CoA + NADP+ (R07761, EC 1.3.1.93). Catalysed by very-long-chain enoyl-CoA reductase: tecrl2a (131461249), tecrb (131466948), tecra (131475851).
- Stearoyl-CoA => Oleoyl-CoA. Stearoyl-CoA + 2 Ferrocytochrome b5 + Oxygen + 2 H+ <=> Oleoyl-CoA + 2 Ferricytochrome b5 + 2 H2O (R02222, EC 1.14.19.1). Catalysed by stearoyl-CoA desaturase (Delta-9 desaturase): scd (131448849), scdb (131474296).
- Oleoyl-CoA => (9Z)-Octadecenoic acid. Oleoyl-CoA + H2O <=> CoA + (9Z)-Octadecenoic acid (R08176, EC 3.1.2.2). Catalysed by acyl-coenzyme A thioesterase 1/2/4: acot20, 131457053, 131461060, 131470097, 131470506; acyl-coenzyme A thioesterase 7: acot7.
- Linoleoyl-CoA => gamma-Linolenoyl-CoA. Linoleoyl-CoA + 2 Ferrocytochrome b5 + Oxygen + 2 H+ <=> gamma-Linolenoyl-CoA + 2 Ferricytochrome b5 + 2 H2O (R03814, EC 1.14.19.3). Catalysed by acyl-CoA 6-desaturase (Delta-6 desaturase): fads2 (131470530).
- gamma-Linolenoyl-CoA => (6Z,9Z,12Z)-Octadecatrienoic acid. gamma-Linolenoyl-CoA + H2O <=> CoA + (6Z,9Z,12Z)-Octadecatrienoic acid (R08181, EC 3.1.2.2). Catalysed by acyl-coenzyme A thioesterase 1/2/4: acot20, 131457053, 131461060, 131470097, 131470506; acyl-coenzyme A thioesterase 7: acot7.
- Linoleoyl-CoA => Linoleate. Linoleoyl-CoA + H2O <=> CoA + Linoleate (R08177, EC 3.1.2.2). Catalysed by acyl-coenzyme A thioesterase 1/2/4: acot20, 131457053, 131461060, 131470097, 131470506; acyl-coenzyme A thioesterase 7: acot7.
- (9Z,12Z,15Z)-Octadecatrienoyl-CoA => (6Z,9Z,12Z,15Z)-Octadecatetraenoyl-CoA. (9Z,12Z,15Z)-Octadecatrienoyl-CoA + 2 Ferrocytochrome b5 + Oxygen + 2 H+ <=> (6Z,9Z,12Z,15Z)-Octadecatetraenoyl-CoA + 2 Ferricytochrome b5 + 2 H2O (R07933, EC 1.14.19.3). Catalysed by acyl-CoA 6-desaturase (Delta-6 desaturase): fads2.
- (9Z,12Z,15Z)-Octadecatrienoyl-CoA => (9Z,12Z,15Z)-Octadecatrienoic acid. (9Z,12Z,15Z)-Octadecatrienoyl-CoA + H2O <=> CoA + (9Z,12Z,15Z)-Octadecatrienoic acid (R08178, EC 3.1.2.2). Catalysed by acyl-coenzyme A thioesterase 1/2/4: acot20, 131457053, 131461060, 131470097, 131470506; acyl-coenzyme A thioesterase 7: acot7.
- Oleoyl-CoA => (6Z,9Z)-Octadecadienoyl-CoA. Oleoyl-CoA + 2 Ferrocytochrome b5 + Oxygen + 2 H+ <=> (6Z,9Z)-Octadecadienoyl-CoA + 2 Ferricytochrome b5 + 2 H2O (R12167, EC 1.14.19.3). Catalysed by acyl-CoA 6-desaturase (Delta-6 desaturase): fads2.
- Stearoyl-CoA => Octadecanoic acid. Stearoyl-CoA + H2O <=> CoA + Octadecanoic acid (R08174, EC 3.1.2.2). Catalysed by acyl-coenzyme A thioesterase 1/2/4: acot20, 131457053, 131461060, 131470097, 131470506; acyl-coenzyme A thioesterase 7: acot7.
- Eicosanoyl-CoA => Icosanoic acid. Eicosanoyl-CoA + H2O <=> CoA + Icosanoic acid (R08175, EC 3.1.2.2). Catalysed by acyl-coenzyme A thioesterase 1/2/4: acot20, 131457053, 131461060, 131470097, 131470506.
- (9Z,12Z,15Z,18Z,21Z)-Tetracosapentaenoyl-CoA => (6Z,9Z,12Z,15Z,18Z,21Z)-Tetracosahexaenoyl-CoA. (9Z,12Z,15Z,18Z,21Z)-Tetracosapentaenoyl-CoA + 2 Ferrocytochrome b5 + Oxygen + 2 H+ <=> (6Z,9Z,12Z,15Z,18Z,21Z)-Tetracosahexaenoyl-CoA + 2 Ferricytochrome b5 + 2 H2O (R11110, EC 1.14.19.3). Catalysed by acyl-CoA 6-desaturase (Delta-6 desaturase): fads2.
- (9Z,12Z,15Z,18Z)-Tetracosatetraenoyl-CoA => (6Z,9Z,12Z,15Z,18Z)-Tetracosapentaenoyl-CoA. (9Z,12Z,15Z,18Z)-Tetracosatetraenoyl-CoA + 2 Ferrocytochrome b5 + Oxygen + 2 H+ <=> (6Z,9Z,12Z,15Z,18Z)-Tetracosapentaenoyl-CoA + 2 Ferricytochrome b5 + 2 H2O (R11111, EC 1.14.19.3). Catalysed by acyl-CoA 6-desaturase (Delta-6 desaturase): fads2.
- Icosenoyl-CoA => (8Z,11Z)-Icosadienoyl-CoA. Icosenoyl-CoA + 2 Ferrocytochrome b5 + Oxygen + 2 H+ <=> (8Z,11Z)-Icosadienoyl-CoA + 2 Ferricytochrome b5 + 2 H2O (R12168, EC 1.14.19.3). Catalysed by acyl-CoA 6-desaturase (Delta-6 desaturase): fads2.
- (11Z,14Z,17Z)-Icosatrienoyl-CoA => (8Z,11Z,14Z,17Z)-Icosatetraenoyl-CoA. (11Z,14Z,17Z)-Icosatrienoyl-CoA + 2 Ferrocytochrome b5 + Oxygen + 2 H+ <=> (8Z,11Z,14Z,17Z)-Icosatetraenoyl-CoA + 2 Ferricytochrome b5 + 2 H2O (R12170, EC 1.14.19.3). Catalysed by acyl-CoA 6-desaturase (Delta-6 desaturase): fads2.
- (5Z,8Z,11Z,14Z,17Z)-Icosapentaenoyl-CoA => (5Z,8Z,11Z,14Z,17Z)-Icosapentaenoic acid. (5Z,8Z,11Z,14Z,17Z)-Icosapentaenoyl-CoA + H2O <=> CoA + (5Z,8Z,11Z,14Z,17Z)-Icosapentaenoic acid (R08179, EC 3.1.2.2). Catalysed by acyl-coenzyme A thioesterase 1/2/4: acot20, 131457053, 131461060, 131470097, 131470506.
- (11Z,14Z)-Icosadienoyl-CoA => 8,11,14-Eicosatrienoyl-CoA. (11Z,14Z)-Icosadienoyl-CoA + 2 Ferrocytochrome b5 + Oxygen + 2 H+ <=> 8,11,14-Eicosatrienoyl-CoA + 2 Ferricytochrome b5 + 2 H2O (R12171, EC 1.14.19.3). Catalysed by acyl-CoA 6-desaturase (Delta-6 desaturase): fads2.
- 8,11,14-Eicosatrienoyl-CoA => Dihomo-gamma-linolenate. 8,11,14-Eicosatrienoyl-CoA + H2O <=> CoA + Dihomo-gamma-linolenate (R08182, EC 3.1.2.2). Catalysed by acyl-coenzyme A thioesterase 1/2/4: acot20, 131457053, 131461060, 131470097, 131470506.
- Arachidonyl-CoA => Arachidonate. Arachidonyl-CoA + H2O <=> CoA + Arachidonate (R08183, EC 3.1.2.2). Catalysed by acyl-coenzyme A thioesterase 1/2/4: acot20, 131457053, 131461060, 131470097, 131470506.
- Palmitoyl-CoA => Sapienoyl-CoA. Palmitoyl-CoA + 2 Ferrocytochrome b5 + Oxygen + 2 H+ <=> Sapienoyl-CoA + 2 Ferricytochrome b5 + 2 H2O (R12172, EC 1.14.19.3). Catalysed by acyl-CoA 6-desaturase (Delta-6 desaturase): fads2.
- Palmitoyl-CoA => Palmitoleoyl-CoA. Palmitoyl-CoA + 2 Ferrocytochrome b5 + Oxygen + 2 H+ <=> Palmitoleoyl-CoA + 2 Ferricytochrome b5 + 2 H2O (R12173, EC 1.14.19.1). Catalysed by stearoyl-CoA desaturase (Delta-9 desaturase): scd, scdb.

## Other genes on the map
- 131460597: bile acid-CoA:amino acid N-acyltransferase-like [K00659; EC 2.3.1.65, 3.1.2.27, 3.1.2.2]
- 131460916: bile acid-CoA:amino acid N-acyltransferase-like isoform X1 [K00659; EC 2.3.1.65, 3.1.2.27, 3.1.2.2]
- elovl5 (131473837): (RefSeq) elongation of very long chain fatty acids protein 5 [K10244; EC 2.3.1.199]
- elovl1b (131465253): (RefSeq) elongation of very long chain fatty acids protein 1b [K10247; EC 2.3.1.199]
- elovl1a (131473601): (RefSeq) elongation of very long chain fatty acids protein 1a [K10247; EC 2.3.1.199]
- 131443184: elongation of very long chain fatty acids protein 4-like [K10249; EC 2.3.1.199]
- elovl8b (131465405): (RefSeq) ELOVL fatty acid elongase 8b [K10249; EC 2.3.1.199]
- elovl4a (131471842): (RefSeq) elongation of very long chain fatty acids protein 4a [K10249; EC 2.3.1.199]
- elovl7a (131464353): (RefSeq) elongation of very long chain fatty acids protein 7a isoform X1 [K10250; EC 2.3.1.199]

## Modules complete in this genome
- Fatty acid elongation in endoplasmic reticulum (M00415)
- beta-Oxidation, peroxisome, VLCFA (M00861)
